Organism: Gossypium hirsutum
Source: MapMan bin assignment (PLAZA 5.0)

Genes assigned to this bin (2):
- Gohir.A05G043700
- Gohir.D05G045300

MapMan bin: DNA damage response > homologous recombination repair (HR) > BRCC DNA-damage response complex > component NBA1
Identifier: 14.3.2.5
Parent bin: DNA damage response > homologous recombination repair (HR) > BRCC DNA-damage response complex
